Organism: Streptomyces gilvosporeus. Proteins placed by automatic annotation (unreviewed entries).

Member: apolipoprotein N-acyltransferase (EC 2.3.1.269). Genes: lnt (B1H19_05265, A0A1V0TL74), lnt (B1H19_07460, A0A1V0TM86), lnt (B1H19_36215, A0A1V0U190)
  N-terminal S-1,2-diacyl-sn-glyceryl-L-cysteinyl-[lipoprotein] + a glycerophospholipid = N-acyl-S-1,2-diacyl-sn-glyceryl-L-cysteinyl-[lipoprotein] + a 2-acyl-sn-glycero-3-phospholipid + H(+) [RHEA:48228]

Pathway: lipoprotein biosynthesis (N-acyl transfer) (protein modification) in Streptomyces gilvosporeus.
